A KEGG organism pathway
Organism: Argentina anserina (silverweed cinquefoil) (Eukaryotes > Plants > Eudicots > Rose family)
The steps and any description are KEGG's general ones. This genome's genes are matched to them by orthology.
Only part of this genome's gene assignments is listed here.

Reaction sequence 1 (genes listed for only part of it):
Step 1: Campesterol => 22alpha-Hydroxy-campesterol. Campesterol + Oxygen + [Reduced NADPH---hemoprotein reductase] <=> 22alpha-Hydroxy-campesterol + [Oxidized NADPH---hemoprotein reductase] + H2O (R07445, EC 1.14.14.178). Catalysed by steroid 22S-hydroxylase: 126797329.
Step 2: 22alpha-Hydroxy-campesterol => (22S)-22-Hydroxycampest-4-en-3-one. 22alpha-Hydroxy-campesterol + [Reduced NADPH---hemoprotein reductase] + Oxygen <=> (22S)-22-Hydroxycampest-4-en-3-one + [Oxidized NADPH---hemoprotein reductase] + 2 H2O (R07446, EC 1.14.19.79). Catalysed by 3beta,22alpha-dihydroxysteroid 3-dehydrogenase: 126801466.
Step 3: (22S)-22-Hydroxycampest-4-en-3-one => 22alpha-Hydroxy-5alpha-campestan-3-one. (22S)-22-Hydroxycampest-4-en-3-one + NADPH + H+ <=> 22alpha-Hydroxy-5alpha-campestan-3-one + NADP+ (R07447, EC 1.3.1.22). Catalysed by steroid 5-alpha-reductase: 126799842.
Step 4: 22alpha-Hydroxy-5alpha-campestan-3-one => 3-Dehydro-6-deoxoteasterone. 22alpha-Hydroxy-5alpha-campestan-3-one + [Reduced NADPH---hemoprotein reductase] + Oxygen <=> 3-Dehydro-6-deoxoteasterone + [Oxidized NADPH---hemoprotein reductase] + H2O (R07791, EC 1.14.14.147). Catalysed by 3-epi-6-deoxocathasterone 23-monooxygenase: 126793328; 3-epi-6-deoxocathasterone 23-monooxygenase: 126801056.
Step 5: 3-Dehydro-6-deoxoteasterone <=> 6-Deoxotyphasterol. Reaction R07473.
Step 6: 6-Deoxotyphasterol => 6-Deoxocastasterone. Reaction R07474.
Step 7: 6-Deoxocastasterone => 6alpha-Hydroxycastasterone. 6-Deoxocastasterone + Oxygen + [Reduced NADPH---hemoprotein reductase] <=> 6alpha-Hydroxycastasterone + H2O + [Oxidized NADPH---hemoprotein reductase] (R07450, EC 1.14.14.179). Catalysed by brassinosteroid 6-oxygenase: 126799249.
Step 8: 6alpha-Hydroxycastasterone => Castasterone. 6alpha-Hydroxycastasterone + Oxygen + [Reduced NADPH---hemoprotein reductase] <=> Castasterone + 2 H2O + [Oxidized NADPH---hemoprotein reductase] (R07451, EC 1.14.14.179). Catalysed by brassinosteroid 6-oxygenase: 126799249.

Further reactions:
- Campest-4-en-3-one => 5alpha-Campestan-3-one. Campest-4-en-3-one + NADPH + H+ <=> 5alpha-Campestan-3-one + NADP+ (R07429, EC 1.3.1.22). Catalysed by steroid 5-alpha-reductase: 126799842.
- 5alpha-Campestan-3-one => 22alpha-Hydroxy-5alpha-campestan-3-one. 5alpha-Campestan-3-one + Oxygen + [Reduced NADPH---hemoprotein reductase] <=> 22alpha-Hydroxy-5alpha-campestan-3-one + [Oxidized NADPH---hemoprotein reductase] + H2O (R07453, EC 1.14.14.178). Catalysed by steroid 22S-hydroxylase: 126797329.
- 6-Deoxocathasterone => 6-Deoxoteasterone. 6-Deoxocathasterone + Oxygen <=> 6-Deoxoteasterone + H2O (R07448, EC 1.14.-.-). Catalysed by 3-epi-6-deoxocathasterone 23-monooxygenase: 126793328; 3-epi-6-deoxocathasterone 23-monooxygenase: 126801056.
- 3-Dehydro-6-deoxoteasterone => 3-Dehydroteasterone. 3-Dehydro-6-deoxoteasterone + 2 Oxygen + 2 [Reduced NADPH---hemoprotein reductase] <=> 3-Dehydroteasterone + 3 H2O + 2 [Oxidized NADPH---hemoprotein reductase] (R07457, EC 1.14.14.179). Catalysed by brassinosteroid 6-oxygenase: 126799249.
- Brassinolide <=> 26-Hydroxybrassinolide (R09762, EC 1.14.-.-). Catalysed by PHYB activation tagged suppressor 1: 126791415.
- Castasterone <=> 26-Hydroxycastasterone (R09761, EC 1.14.-.-). Catalysed by PHYB activation tagged suppressor 1: 126791415.
- 6-Deoxoteasterone => Teasterone. 6-Deoxoteasterone + 2 Oxygen + 2 [Reduced NADPH---hemoprotein reductase] <=> Teasterone + 3 H2O + 2 [Oxidized NADPH---hemoprotein reductase] (R07455, EC 1.14.14.179). Catalysed by brassinosteroid 6-oxygenase: 126799249.
- 6-Deoxoteasterone <=> 3-Dehydro-6-deoxoteasterone. 6-Deoxoteasterone + [Reduced NADPH---hemoprotein reductase] + Oxygen <=> 3-Dehydro-6-deoxoteasterone + [Oxidized NADPH---hemoprotein reductase] + 2 H2O (R12965, EC 1.14.19.79). Catalysed by 3beta,22alpha-dihydroxysteroid 3-dehydrogenase: 126801466.
- 3-epi-6-Deoxocathasterone => 6-Deoxotyphasterol. 3-epi-6-Deoxocathasterone + [Reduced NADPH---hemoprotein reductase] + Oxygen <=> 6-Deoxotyphasterol + [Oxidized NADPH---hemoprotein reductase] + H2O (R07792, EC 1.14.14.147). Catalysed by 3-epi-6-deoxocathasterone 23-monooxygenase: 126793328; 3-epi-6-deoxocathasterone 23-monooxygenase: 126801056.
- 6-Deoxotyphasterol => Typhasterol. 6-Deoxotyphasterol + 2 Oxygen + 2 [Reduced NADPH---hemoprotein reductase] <=> Typhasterol + 3 H2O + 2 [Oxidized NADPH---hemoprotein reductase] (R07458, EC 1.14.14.179). Catalysed by brassinosteroid 6-oxygenase: 126799249.
- Campestanol => 6-Deoxocathasterone. Campestanol + Oxygen + [Reduced NADPH---hemoprotein reductase] <=> 6-Deoxocathasterone + [Oxidized NADPH---hemoprotein reductase] + H2O (R07454, EC 1.14.14.178). Catalysed by steroid 22S-hydroxylase: 126797329.
- 6-Oxocampestanol => Cathasterone. 6-Oxocampestanol + Oxygen + NADPH <=> Cathasterone + NADP+ + H2O (R07430, EC 1.14.13.-). Catalysed by steroid 22S-hydroxylase: 126797329.
- Cathasterone => Teasterone. Cathasterone + Oxygen + Reduced acceptor <=> Teasterone + H2O + Acceptor (R07431, EC 1.14.-.-). Catalysed by 3-epi-6-deoxocathasterone 23-monooxygenase: 126793328; 3-epi-6-deoxocathasterone 23-monooxygenase: 126801056.
- Campest-4-en-3-one => (22S)-22-Hydroxycampest-4-en-3-one. Campest-4-en-3-one + Oxygen + [Reduced NADPH---hemoprotein reductase] <=> (22S)-22-Hydroxycampest-4-en-3-one + [Oxidized NADPH---hemoprotein reductase] + H2O (R07452, EC 1.14.14.178). Catalysed by steroid 22S-hydroxylase: 126797329.
- (22S)-22-Hydroxycampest-4-en-3-one => (22R,23R)-22,23-Dihydroxy-campest-4-en-3-one. (22S)-22-Hydroxycampest-4-en-3-one + [Reduced NADPH---hemoprotein reductase] + Oxygen <=> (22R,23R)-22,23-Dihydroxy-campest-4-en-3-one + [Oxidized NADPH---hemoprotein reductase] + H2O (R07787, EC 1.14.14.147). Catalysed by 3-epi-6-deoxocathasterone 23-monooxygenase: 126793328; 3-epi-6-deoxocathasterone 23-monooxygenase: 126801056.
- 22alpha-Hydroxy-campesterol => (22R,23R)-22,23-Dihydroxycampesterol. 22alpha-Hydroxy-campesterol + [Reduced NADPH---hemoprotein reductase] + Oxygen <=> (22R,23R)-22,23-Dihydroxycampesterol + [Oxidized NADPH---hemoprotein reductase] + H2O (R07786, EC 1.14.14.147). Catalysed by 3-epi-6-deoxocathasterone 23-monooxygenase: 126793328; 3-epi-6-deoxocathasterone 23-monooxygenase: 126801056.

Name of this pathway: Brassinosteroid biosynthesis - Argentina anserina (silverweed cinquefoil)
KEGG pathway aans00905
Class: Metabolism > Metabolism of terpenoids and polyketides

Brassinosteroids are a group of plant steroid hormones that regulate growth and development. More than fifty naturally occurring brassinosteroids have been identified in a wide range of plant species. The most abundant and widely occurring brassinosteroids are C28 steroids, and among them brassinolide (BL) is the most biologically active. Plants have multiple pathways for biosynthesis of BL, which are derived from the steroid biosynthetic pathway. Two pathways from campestanol to castasterone (CS), C6 oxidation and the late-C6 oxidation pathways, operate in many plants. Another branching pathway, the early-C22 oxidation pathway, was demonstrated using a brassinosteroid-deficient mutant of Arabidopsis thaliana. Recently, a new shortcut pathway from campesterol to 6-deoxotyphasterol was demonstrated by a functional analysis of cytochrome P450 monooxygenases responsible for brassinosteroid biosynthesis. Thus, at least four pathways are involved in the biosynthesis of CS, and CS is further metabolized to BL by lactonization of the B ring.
